Organism: Vaccinium macrocarpon
Source: MapMan bin assignment (PLAZA 5.0)

Piccolo module (5):
vmacro12808, vmacro15498, vmacro01641, vmacro15441, vmacro12572

Assembly platform (6):
vmacro02763, vmacro14750, vmacro16364, vmacro21922, vmacro23248, vmacro23472

TINTIN module (2):
vmacro05249, vmacro21477

Helicase component RVB (1):
vmacro14441

Module shared with complexes (5):
vmacro02380, vmacro16454, vmacro17407, vmacro21916, vmacro22486

MapMan bin: Chromatin organisation > post-translational histone modification > histone acetylation > NuA4 histone acetyltransferase complex
Identifier: 12.3.1.1
Parent bin: Chromatin organisation > post-translational histone modification > histone acetylation
Child terms with annotated genes: Chromatin organisation > post-translational histone modification > histone acetylation > NuA4 histone acetyltransferase complex > Piccolo module (5); Chromatin organisation > post-translational histone modification > histone acetylation > NuA4 histone acetyltransferase complex > assembly platform (6); Chromatin organisation > post-translational histone modification > histone acetylation > NuA4 histone acetyltransferase complex > TINTIN module (2); Chromatin organisation > post-translational histone modification > histone acetylation > NuA4 histone acetyltransferase complex > helicase component RVB (1); Chromatin organisation > post-translational histone modification > histone acetylation > NuA4 histone acetyltransferase complex > module shared with NuA4/SWR1 complexes (5)
